Organism: Limosilactobacillus panis DSM 6035. Proteins placed by automatic annotation (unreviewed entries).

Sub-pathway: CDP-diacylglycerol from sn-glycerol 3-phosphate
Step 3 of 3: phosphatidate cytidylyltransferase (EC 2.7.7.41). Genes: FD32_GL001023 (A0A0R1XCK2)
  a 1,2-diacyl-sn-glycero-3-phosphate + CTP + H(+) = a CDP-1,2-diacyl-sn-glycerol + diphosphate [RHEA:16229]

Pathway: CDP-diacylglycerol biosynthesis (phospholipid metabolism) in Limosilactobacillus panis DSM 6035.
